A KEGG organism pathway
Organism: Achromobacter aegrifaciens (Prokaryotes > Bacteria > Betaproteobacteria > Achromobacter)
Derived from the reference map by orthology, which does not show that the pathway is active here.

Genes
RA224_28425: D-alanine--D-alanine ligase [K01921; EC 6.3.2.4]
alr (RA224_12205): alanine racemase [K01775; EC 5.1.1.1]
mraY (RA224_28450): phospho-N-acetylmuramoyl-pentapeptide-transferase [K01000; EC 2.7.8.13]
murG (RA224_28435): undecaprenyldiphospho-muramoylpentapeptide beta-N-acetylglucosaminyltransferase [K02563; EC 2.4.1.227]

Name of this pathway: Vancomycin resistance - Achromobacter aegrifaciens
KEGG pathway aaeg01502
Class: Human Diseases > Drug resistance: antimicrobial
